A KEGG organism pathway
Organism: Nocardia huaxiensis (Prokaryotes > Bacteria > Actinomycetota > Nocardia)
Genes are placed on KEGG's reference pathway by orthology. The organism may not use every step.

[Reactions]
Chorismate <=> Isochorismate (R01717, EC 5.4.4.2). Catalysed by isochorismate synthase: H0264_00185, H0264_13985, H0264_16210.
(2S,3S)-2,3-Dihydro-2,3-dihydroxybenzoate => 2,3-Dihydroxybenzoate. (2S,3S)-2,3-Dihydro-2,3-dihydroxybenzoate + NAD+ <=> 2,3-Dihydroxybenzoate + NADH + H+ (R01505, EC 1.3.1.28). Catalysed by 2,3-dihydro-2,3-dihydroxybenzoate dehydrogenase: H0264_13980, H0264_16230.
2,3-Dihydroxybenzoate => Enterochelin. 6 ATP + 3 2,3-Dihydroxybenzoate + 3 L-Serine <=> Enterochelin + 6 AMP + 6 Diphosphate (R07644, EC 6.3.2.14). Catalysed by enterobactin synthetase component D / holo-[acyl-carrier protein] synthase: H0264_31465; 2,3-dihydroxybenzoate---[aryl-carrier protein] ligase: H0264_13975, H0264_16235.
Isochorismate => Salicylate. Isochorismate <=> Salicylate + Pyruvate (R06602, EC 4.2.99.21). Catalysed by salicylate synthetase: H0264_04670; isochorismate pyruvate lyase: H0264_31160.

[Other genes on the map]
/: holo-[acyl-carrier protein] synthase [EC:6.3.2.14 2.7.8.7]
H0264_04680: AMP-binding protein [K04787; EC 6.3.2.-]
H0264_04690: amino acid adenylation domain-containing protein [K04788]
H0264_05720: amino acid adenylation domain-containing protein [K04789]
H0264_05710: polyketide synthase [K04790]
nbtC (H0264_05715): nocobactin polyketide synthase NbtC [K04791]
H0264_05730: amino acid adenylation domain-containing protein [K04792]
H0264_05695: SidA/IucD/PvdA family monooxygenase [K04793]

The pathway described above: Biosynthesis of siderophore group nonribosomal peptides - Nocardia huaxiensis
KEGG pathway nhu01053
Class: Metabolism > Metabolism of terpenoids and polyketides
